Lipoprotein biosynthesis (signal peptide cleavage) in Oceanobacillus chungangensis

Class: Protein modification. Proteins placed by automatic annotation (unreviewed entries).

Other members. Genes: lspA (CWR45_11285, A0A3D8PRW4)
